Organism: Penicillium vulpinum. Proteins placed by automatic annotation (unreviewed entries).

Sub-pathway: (S)-dihydroorotate from bicarbonate
Step 2 of 3: aspartate carbamoyltransferase (EC 2.1.3.2); carbamoyl-phosphate synthase (glutamine-hydrolyzing) (EC 6.3.5.5); carbamoyl-phosphate synthase (ammonia) (EC 6.3.4.16); glutaminase (EC 3.5.1.2). Genes: PENVUL_c036G05423 (A0A1V6RMD3)
  carbamoyl phosphate + L-aspartate = N-carbamoyl-L-aspartate + phosphate + H(+) [RHEA:20013]
  hydrogencarbonate + L-glutamine + 2 ATP + H2O = carbamoyl phosphate + L-glutamate + 2 ADP + phosphate + 2 H(+) [RHEA:18633]
  hydrogencarbonate + NH4(+) + 2 ATP = carbamoyl phosphate + 2 ADP + phosphate + 2 H(+) [RHEA:18029]
  L-glutamine + H2O = L-glutamate + NH4(+) [RHEA:15889]

Sub-pathway: orotate from (S)-dihydroorotate (quinone route)
Step 1 of 1: dihydroorotate dehydrogenase (quinone) (EC 1.3.5.2). Genes: PENVUL_c032G05502 (A0A1V6RT02)
  (S)-dihydroorotate + a quinone = orotate + a quinol [RHEA:30187]

Sub-pathway: UMP from orotate
Step 1 of 2: orotate phosphoribosyltransferase (EC 2.4.2.10). Genes: PENVUL_c007G09204 (A0A1V6S673)
  orotidine 5'-phosphate + diphosphate = orotate + 5-phospho-alpha-D-ribose 1-diphosphate [RHEA:10380]
Step 2 of 2: orotidine-5'-phosphate decarboxylase (EC 4.1.1.23). Genes: PENVUL_c034G01899 (A0A1V6RS66)
  orotidine 5'-phosphate + H(+) = UMP + CO2 [RHEA:11596]

Not placed at a step:
Other members. Genes: PENVUL_c019G05061 (A0A1V6RXD2)

Pathway: UMP biosynthesis via de novo pathway (pyrimidine metabolism) in Penicillium vulpinum.
